A KEGG organism pathway
Organism: Chromobacterium violaceum (Prokaryotes > Bacteria > Betaproteobacteria > Chromobacterium)
Projected from a reference pathway through KEGG orthologs, so not all of it need apply to this organism.

Reactions:
- Palmitoyl-CoA => Hexadecanoic acid. Palmitoyl-CoA + H2O <=> CoA + Hexadecanoic acid (R01274, EC 3.1.2.2, 3.1.2.-). Catalysed by acyl-CoA thioesterase I: tesA (CV_3735); acyl-CoA thioesterase: CV_2722.
- Stearoyl-CoA => Oleoyl-CoA. Stearoyl-CoA + 2 Ferrocytochrome b5 + Oxygen + 2 H+ <=> Oleoyl-CoA + 2 Ferricytochrome b5 + 2 H2O (R02222, EC 1.14.19.1). Catalysed by stearoyl-CoA desaturase (Delta-9 desaturase): CV_3397.
- Palmitoyl-CoA => Palmitoleoyl-CoA. Palmitoyl-CoA + 2 Ferrocytochrome b5 + Oxygen + 2 H+ <=> Palmitoleoyl-CoA + 2 Ferricytochrome b5 + 2 H2O (R12173, EC 1.14.19.1). Catalysed by stearoyl-CoA desaturase (Delta-9 desaturase): CV_3397.

Name of this pathway: Biosynthesis of unsaturated fatty acids - Chromobacterium violaceum
KEGG pathway cvi01040
Class: Metabolism > Lipid metabolism
